Protoporphyrin-IX biosynthesis in Fusarium poae

Class: Porphyrin-containing compound metabolism. Proteins placed by automatic annotation (unreviewed entries).

Sub-pathway: 5-aminolevulinate from glycine
Step 1 of 1: 5-aminolevulinate synthase (EC 2.3.1.37). Genes: FPOA_10240 (A0A1B8ADF5)
  succinyl-CoA + glycine + H(+) = 5-aminolevulinate + CO2 + CoA [RHEA:12921]

Sub-pathway: coproporphyrinogen-III from 5-aminolevulinate
Step 1 of 4: porphobilinogen synthase (EC 4.2.1.24). Genes: FPOA_03007 (A0A1B8B8N3)
  2 5-aminolevulinate = porphobilinogen + 2 H2O + H(+) [RHEA:24064]
Step 2 of 4: hydroxymethylbilane synthase (EC 2.5.1.61). Genes: FPOA_11826 (A0A1B8AIJ1)
  4 porphobilinogen + H2O = hydroxymethylbilane + 4 NH4(+) [RHEA:13185]
Step 4 of 4: uroporphyrinogen decarboxylase (EC 4.1.1.37). Genes: FPOA_01403 (A0A1B8B435)
  uroporphyrinogen III + 4 H(+) = coproporphyrinogen III + 4 CO2 [RHEA:19865]
  uroporphyrinogen I + 4 H(+) = coproporphyrinogen I + 4 CO2 [RHEA:31239]

Sub-pathway: protoporphyrin-IX from protoporphyrinogen-IX
Step 1 of 1: protoporphyrinogen oxidase (EC 1.3.3.4). Genes: FPOA_01322 (A0A1B8B3S8)
  protoporphyrinogen IX + 3 O2 = protoporphyrin IX + 3 H2O2 [RHEA:25576]

Not placed at a step:
Other members. Genes: FPOA_08523 (A0A1B8ANV5), FPOA_08591 (A0A1B8AP39)
